Organism: Jannaschia pohangensis. Proteins placed by automatic annotation (unreviewed entries).

Member: cytochrome-c oxidase (EC 7.1.1.9). Genes: SAMN04488095_3149 (A0A1I3SGP6)
  4 Fe(II)-[cytochrome c] + O2 + 8 H(+)(in) = 4 Fe(III)-[cytochrome c] + 2 H2O + 4 H(+)(out) [RHEA:11436]
Other members. Genes: SAMN04488095_3146 (A0A1I3SGC6)

Pathway: oxidative phosphorylation (energy metabolism) in Jannaschia pohangensis.
